Organism: Fragaria vesca
Source: MapMan bin assignment (PLAZA 5.0)

Genes assigned to this bin (1):
- FvH4_5g16180

MapMan bin: RNA biosynthesis > organelle machinery > RNA polymerase activities > plastid-encoded RNA polymerase (PEP) complex > essential co-factor components > component PAP2/TAC2
Identifier: 15.6.1.2.2.2
Parent bin: RNA biosynthesis > organelle machinery > RNA polymerase activities > plastid-encoded RNA polymerase (PEP) complex > essential co-factor components
